A KEGG organism pathway
Organism: Argentina anserina (silverweed cinquefoil) (Eukaryotes > Plants > Eudicots > Rose family)
Derived from the reference map by orthology, which does not show that the pathway is active here.
Only part of this genome's gene assignments is listed here.

[Reactions]
  Dimethylallyl diphosphate + tRNA => tRNA containing 6-isopentenyladenosine. Dimethylallyl diphosphate + tRNA adenine <=> Diphosphate + tRNA containing 6-isopentenyladenosine (R01122, EC 2.5.1.75). Catalysed by tRNA dimethylallyltransferase: 126788045.
  UDP-glucose + cis-Zeatin => O-beta-D-Glucopyranosyl-cis-zeatin + UDP. UDP-glucose + cis-Zeatin <=> UDP + O-beta-D-Glucopyranosyl-cis-zeatin (R07260, EC 2.4.1.215). Catalysed by cis-zeatin O-glucosyltransferase: 126799386.
  Dimethylallyl diphosphate + AMP => N6-(delta2-Isopentenyl)-adenosine 5'-monophosphate. Dimethylallyl diphosphate + AMP <=> Diphosphate + N6-(delta2-Isopentenyl)-adenosine 5'-monophosphate (R04038, EC 2.5.1.27). Catalysed by adenylate dimethylallyltransferase (cytokinin synthase): 126783490.
  N6-(delta2-Isopentenyl)-adenosine 5'-monophosphate => trans-Zeatin riboside monophosphate. N6-(delta2-Isopentenyl)-adenosine 5'-monophosphate + [Reduced NADPH---hemoprotein reductase] + Oxygen <=> trans-Zeatin riboside monophosphate + [Oxidized NADPH---hemoprotein reductase] + H2O (R08055). Catalysed by cytokinin trans-hydroxylase: 126798750.
  Dihydrozeatin + UDP-glucose => UDP + Dihydrozeatin-O-glucoside. Dihydrozeatin + UDP-glucose <=> Dihydrozeatin-O-glucoside + UDP (R08076, EC 2.4.1.-). Catalysed by UDP-glucosyltransferase 73C: 126797777.
  N6-(Delta2-Isopentenyl)-adenine => 3-Methyl-2-butenal + Adenine. N6-(Delta2-Isopentenyl)-adenine + H2O + Acceptor <=> Adenine + 3-Methyl-2-butenal + Reduced acceptor (R05708, EC 1.5.99.12). Catalysed by cytokinin dehydrogenase: 126782546, 126792888, 126797181, 126799716.
  Dimethylallyl diphosphate + ATP => Isopentenyladenosine-5'-triphosphate. Dimethylallyl diphosphate + ATP <=> Isopentenyladenosine-5'-triphosphate + Diphosphate (R08051, EC 2.5.1.112). Catalysed by adenylate dimethylallyltransferase (cytokinin synthase): 126783490.
  Isopentenyladenosine-5'-triphosphate => trans-Zeatin riboside triphosphate. Isopentenyladenosine-5'-triphosphate + [Reduced NADPH---hemoprotein reductase] + Oxygen <=> trans-Zeatin riboside triphosphate + [Oxidized NADPH---hemoprotein reductase] + H2O (R08053). Catalysed by cytokinin trans-hydroxylase: 126798750.
  Isopentenyladenosine-5'-diphosphate => trans-Zeatin riboside diphosphate. Isopentenyladenosine-5'-diphosphate + [Reduced NADPH---hemoprotein reductase] + Oxygen <=> trans-Zeatin riboside diphosphate + [Oxidized NADPH---hemoprotein reductase] + H2O (R08054). Catalysed by cytokinin trans-hydroxylase: 126798750.
  Dimethylallyl diphosphate + ADP => Isopentenyladenosine-5'-diphosphate. Dimethylallyl diphosphate + ADP <=> Isopentenyladenosine-5'-diphosphate + Diphosphate (R08052, EC 2.5.1.112). Catalysed by adenylate dimethylallyltransferase (cytokinin synthase): 126783490.

This pathway is Zeatin biosynthesis - Argentina anserina (silverweed cinquefoil).
KEGG pathway aans00908
Class: Metabolism > Metabolism of terpenoids and polyketides
